Sulfur metabolism - Sinomonas puerhi
KEGG pathway spue00920
Organism: Sinomonas puerhi (Prokaryotes > Bacteria > Actinomycetota > Sinomonas)
Derived from the reference map by orthology, which does not show that the pathway is active here.
Class: Metabolism > Energy metabolism

[Cysteine biosynthesis, serine => cysteine (module M00021, complete in this genome)]
1. L-Serine => O-Acetyl-L-serine. L-Serine + Acetyl-CoA <=> O-Acetyl-L-serine + CoA (R00586, EC 2.3.1.30). Catalysed by serine O-acetyltransferase: epsC (AB5L97_10795).
2. O-Acetyl-L-serine + Hydrogen sulfide => L-Cysteine. O-Acetyl-L-serine + Hydrogen sulfide <=> L-Cysteine + Acetate (R00897, EC 2.5.1.47). Catalysed by cysteine synthase: AB5L97_11890.

[Assimilatory sulfate reduction, sulfate => H2S (module M00176, partly present)]
1. Sulfate <=> Adenylyl sulfate. ATP + Sulfate <=> Diphosphate + Adenylyl sulfate (R00529, EC 2.7.7.4). Catalysed by sulfate adenylyltransferase subunit 1: AB5L97_14600; sulfate adenylyltransferase subunit 2: cysD (AB5L97_14605).
2. Adenylyl sulfate => 3'-Phosphoadenylyl sulfate. Reaction R00509. No gene is listed for this step.
3. 3'-Phosphoadenylyl sulfate => Sulfite. Thioredoxin + 3'-Phosphoadenylyl sulfate <=> Thioredoxin disulfide + Sulfite + Adenosine 3',5'-bisphosphate (R02021, EC 1.8.4.8). Catalysed by phosphoadenosine phosphosulfate reductase: AB5L97_14610.
4. Sulfite <=> Hydrogen sulfide. Hydrogen sulfide + 6 Oxidized ferredoxin + 3 H2O <=> Sulfite + 6 Reduced ferredoxin + 6 H+ (R00859, EC 1.8.7.1). Catalysed by sulfite reductase (ferredoxin): AB5L97_14615.

[Further reactions]
O-Succinyl-L-homoserine + Hydrogen sulfide => Succinate + L-Homocysteine. O-Succinyl-L-homoserine + Hydrogen sulfide <=> L-Homocysteine + Succinate (R01288, EC 2.5.1.48, 2.5.1.-). Catalysed by cystathionine gamma-synthase: AB5L97_03700, AB5L97_14265; O-succinylhomoserine sulfhydrylase: AB5L97_16130.
Hydrogen sulfide => Polysulfide. n Hydrogen sulfide + n Quinone <=> Polysulfide + n Hydroquinone (R10152, EC 1.8.5.4). Catalysed by sulfide:quinone oxidoreductase: AB5L97_00770.
Thiosulfate => Sulfite. Thiosulfate + Cyanide ion <=> Sulfite + Thiocyanate (R01931, EC 2.8.1.1). Catalysed by thiosulfate/3-mercaptopyruvate sulfurtransferase: AB5L97_08750, AB5L97_11885, AB5L97_15975.
L-Homoserine => O-Succinyl-L-homoserine. Succinyl-CoA + L-Homoserine <=> CoA + O-Succinyl-L-homoserine (R01777, EC 2.3.1.46). Catalysed by homoserine O-acetyltransferase/O-succinyltransferase: AB5L97_06945.
Alkanesulfonate => Sulfite. Alkanesulfonate + Reduced FMN + Oxygen <=> Aldehyde + FMN + Sulfite + H2O (R07210, EC 1.14.14.5). Catalysed by FMN reductase: AB5L97_19390.
Dimethyl sulfone => Methanesulfonic acid. Dimethyl sulfone + 2 Reduced FMN + 2 Oxygen <=> Methanesulfonic acid + Formaldehyde + 2 FMN + 2 H2O (R10203, EC 1.14.14.35). Catalysed by dimethylsulfone monooxygenase: sfnG (AB5L97_02420).
Methanesulfonic acid => Sulfite. Methanesulfonic acid + Reduced FMN + Oxygen <=> FMN + Sulfite + H2O + Formaldehyde (R10206, EC 1.14.14.34, 1.14.14.5). Catalysed by FMN reductase: AB5L97_19390.

[Other genes on the map]
AB5L97_14585: ABC transporter substrate-binding protein [K15553]
AB5L97_16255: ABC transporter substrate-binding protein [K15553]
AB5L97_14575: ABC transporter permease [K15554]
AB5L97_16260: ABC transporter permease [K15554]
AB5L97_14580: ABC transporter ATP-binding protein [K15555; EC 7.6.2.14]
AB5L97_16265: ABC transporter ATP-binding protein [K15555; EC 7.6.2.14]
cysK (AB5L97_10790): (GenBank) cysteine synthase

[Modules complete in this genome]
Cysteine biosynthesis, serine => cysteine (M00021)
